Acute myeloid leukemia - Phyllostomus hastatus (greater spear-nosed bat)
KEGG pathway phas05221
Organism: Phyllostomus hastatus (greater spear-nosed bat) (Eukaryotes > Animals > Mammals > Chiroptera)
The steps and any description are KEGG's general ones. This genome's genes are matched to them by orthology.
Class: Human Diseases > Cancer: specific types

[Interactions and regulation (reference wiring, genes placed by orthology)]
  KIT activates PIK3CA group (PIK3CA, PIK3CB, PIK3CD, PIK3R1, PIK3R2, 123832298 [PIK3R1_2_3]), GRB2 and STAT3/STAT5B/123817091 [STAT5A].
  GRB2 activates SOS2/SOS1.
  SOS2/SOS1 activates HRAS/KRAS/NRAS.
  HRAS/KRAS/NRAS activates PIK3CA group and BRAF/RAF1/ARAF.
  PIK3CA group is linked to AKT1/AKT2/AKT3 via Phosphatidylinositol-3,4,5-trisphosphate.
  AKT1/AKT2/AKT3 activates CHUK/IKBKB/IKBKG and MTOR by phosphorylation.
  AKT1/AKT2/AKT3 inhibits BAD by phosphorylation.
  CHUK/IKBKB/IKBKG acts indirectly on NFKB1/RELA.
  MTOR activates RPS6KB1/RPS6KB2.
  MTOR inhibits EIF4EBP1.
  BRAF/RAF1/ARAF activates MAP2K1/MAP2K2 by phosphorylation.
  MAP2K1/MAP2K2 activates MAPK1/MAPK3 by phosphorylation.
  STAT3/STAT5B/123817091 [STAT5A] induces expression of PIM1 and PIM2.
  FLT3 activates PIK3CA group, GRB2 and STAT3/STAT5B/123817091 [STAT5A].
  FLT3 inhibits CEBPA and SPI1.
  SPI1 has lost its interaction with CD14, ITGAM and FCGR1A.
  CEBPA has lost its interaction with PER2.
  NRAS activates PIK3CA group and BRAF/RAF1/ARAF.
  KRAS activates PIK3CA group and BRAF/RAF1/ARAF.
  RUNX1 has lost its interaction with CSF1R, MPO and CSF2.
  RUNX1/RUNX1T1 inhibits CEBPA and SPI1.
  RUNX1/RUNX1T1 induces expression of JUP.
  JUP induces expression of CCND1, MYC and PPARD.
  JUP binds TCF7 group (TCF7, TCF7L1, TCF7L2, LEF1).
  SPI1 has lost its interaction with CSF1R.
  RARA/PML induces expression of CCNA2/CCNA1, JUP, RARA/ZBTB16 and MYC.
  RARA/PML inhibits SPI1.
  RARA/PML represses expression of CEBPE and BCL2A1.
  RARA/ZBTB16 induces expression of CCNA2/CCNA1 and JUP.
  RARA/ZBTB16 represses expression of DUSP6.

[Genes]
  PIK3CA (123826750): phosphatidylinositol 4,5-bisphosphate 3-kinase catalytic subunit alpha isoform [K00922; EC 2.7.1.153]
  PIK3CB (123830565): phosphatidylinositol 4,5-bisphosphate 3-kinase catalytic subunit beta isoform isoform X1 [K00922; EC 2.7.1.153]
  PIK3CD (123831922): phosphatidylinositol 4,5-bisphosphate 3-kinase catalytic subunit delta isoform isoform X1 [K00922; EC 2.7.1.153]
  BAD (123829336): bcl2-associated agonist of cell death [K02158]
  BCL2A1 (123809673): bcl-2-related protein A1 [K02162]
  NFKB1 (123806785): nuclear factor NF-kappa-B p105 subunit isoform X1 [K02580]
  TCF7 (123811661): transcription factor 7 isoform X1 [K02620]
  PER2 (123823156): period circadian protein homolog 2 [K02633]
  PIK3R1 (123824527): phosphatidylinositol 3-kinase regulatory subunit alpha isoform X1 [K02649]
  PIK3R2 (123828291): phosphatidylinositol 3-kinase regulatory subunit beta [K02649]
  123832298: phosphatidylinositol 3-kinase regulatory subunit gamma isoform X1 [K02649]
  HRAS (123807317): GTPase HRas isoform X1 [K02833]
  SOS2 (123807983): son of sevenless homolog 2 isoform X1 [K03099]
  SOS1 (123811120): son of sevenless homolog 1 isoform X1 [K03099]
  GRB2 (123817350): growth factor receptor-bound protein 2 [K04364]
  BRAF (123829653): serine/threonine-protein kinase B-raf isoform X1 [K04365; EC 2.7.11.1]
  RAF1 (123814364): RAF proto-oncogene serine/threonine-protein kinase isoform X1 [K04366; EC 2.7.11.1]
  MAP2K1 (123808110): dual specificity mitogen-activated protein kinase kinase 1 isoform X1 [K04368; EC 2.7.12.2]
  MAP2K2 (123813640): dual specificity mitogen-activated protein kinase kinase 2 [K04369; EC 2.7.12.2]
  MAPK1 (123806569): mitogen-activated protein kinase 1 [K04371; EC 2.7.11.24]
  MAPK3 (123825523): mitogen-activated protein kinase 3 [K04371; EC 2.7.11.24]
  MYC (123833339): myc proto-oncogene protein [K04377]
  CD14 (123813215): monocyte differentiation antigen CD14 [K04391]
  AKT1 (123808608): RAC-alpha serine/threonine-protein kinase [K04456; EC 2.7.11.1]
  AKT2 (123823743): RAC-beta serine/threonine-protein kinase [K04456; EC 2.7.11.1]
  AKT3 (123832297): RAC-gamma serine/threonine-protein kinase [K04456; EC 2.7.11.1]
  CHUK (123828668): inhibitor of nuclear factor kappa-B kinase subunit alpha isoform X1 [K04467; EC 2.7.11.10]
  TCF7L1 (123811980): transcription factor 7-like 1 [K04490]
  TCF7L2 (123828741): transcription factor 7-like 2 isoform X1 [K04491]
  LEF1 (123806910): lymphoid enhancer-binding factor 1 isoform X1 [K04492]
  CCND1 (123829562): G1/S-specific cyclin-D1 [K04503]
  PPARD (123816304): peroxisome proliferator-activated receptor delta isoform X1 [K04504]
  RPS6KB1 (123817599): ribosomal protein S6 kinase beta-1 isoform X1 [K04688; EC 2.7.11.1]
  RPS6KB2 (123829298): ribosomal protein S6 kinase beta-2 isoform X1 [K04688; EC 2.7.11.1]
  STAT3 (123816770): signal transducer and activator of transcription 3 isoform X1 [K04692]
  PIM1 (123822115): serine/threonine-protein kinase pim-1 [K04702; EC 2.7.11.1]
  RELA (123829518): transcription factor p65 [K04735]
  CSF1R (123813249): macrophage colony-stimulating factor 1 receptor isoform X1 [K05090; EC 2.7.10.1]
  KIT (123815790): mast/stem cell growth factor receptor Kit isoform X1 [K05091; EC 2.7.10.1]
  FLT3 (123822727): receptor-type tyrosine-protein kinase FLT3 [K05092; EC 2.7.10.1]
  CSF2 (123811909): granulocyte-macrophage colony-stimulating factor [K05427]
  ITGAM (123825513): integrin alpha-M isoform X1 [K06461]
  FCGR1A (123804515): high affinity immunoglobulin gamma Fc receptor I isoform X1 [K06498]
  CCNA2 (123813988): cyclin-A2 [K06627]
  CCNA1 (123818843): cyclin-A1 [K06627]
  MTOR (123831556): serine/threonine-protein kinase mTOR [K07203; EC 2.7.11.1]
  EIF4EBP1 (123807542): eukaryotic translation initiation factor 4E-binding protein 1 [K07205]
  IKBKB (123807522): inhibitor of nuclear factor kappa-B kinase subunit beta isoform X1 [K07209; EC 2.7.11.10]
  IKBKG (123823081): NF-kappa-B essential modulator isoform X1 [K07210]
  KRAS (123812406): GTPase KRas isoform X1 [K07827]
  NRAS (123804414): GTPase NRas [K07828]
  RUNX1 (123827989): runt-related transcription factor 1 isoform X1 [K08367]
  RARA (123817049): retinoic acid receptor alpha isoform X1 [K08527]
  PIM2 (123832747): serine/threonine-protein kinase pim-2 [K08806; EC 2.7.11.1]
  ARAF (123832643): serine/threonine-protein kinase A-Raf isoform X1 [K08845; EC 2.7.11.1]
  CEBPA (123823885): CCAAT/enhancer-binding protein alpha [K09055]
  SPI1 (123810220): transcription factor PU.1 isoform X1 [K09438]
  CEBPE (123820478): CCAAT/enhancer-binding protein epsilon [K10051]
  RUNX1T1 (123833163): protein CBFA2T1 isoform X1 [K10053]
  PML (123825168): protein PML isoform X1 [K10054; EC 2.3.2.-]
  ZBTB16 (123817320): zinc finger and BTB domain-containing protein 16 [K10055]
  JUP (123817475): junction plakoglobin [K10056]
  MPO (123817428): myeloperoxidase [K10789; EC 1.11.2.2]
  123817091: LOW QUALITY PROTEIN: signal transducer and activator of transcription 5A-like [K11223]
  STAT5B (123816875): signal transducer and activator of transcription 5B isoform X1 [K11224]
  DUSP6 (123813527): dual specificity protein phosphatase 6 [K21946; EC 3.1.3.16, 3.1.3.48]
